EIF5A hypusination in Drosophila mojavensis

Class: Protein modification. Proteins placed by automatic annotation (unreviewed entries).

Member: deoxyhypusine monooxygenase (EC 1.14.99.29). Genes: Dmoj\GI10655 (Dmoj_GI10655, B4K9K0)
  [eIF5A protein]-deoxyhypusine + AH2 + O2 = [eIF5A protein]-hypusine + A + H2O [RHEA:14101]
